Tryptophan metabolism - Capnocytophaga canis
KEGG pathway cacs00380
Organism: Capnocytophaga canis (Prokaryotes > Bacteria > Bacteroidota > Capnocytophaga)
Projected from a reference pathway through KEGG orthologs, so not all of it need apply to this organism.
Only part of this genome's gene assignments is listed here.
Class: Metabolism > Amino acid metabolism

[Reactions]
- 2-Oxoadipate => Glutaryl-CoA. 2-Oxoadipate + CoA + NAD+ <=> Glutaryl-CoA + CO2 + NADH + H+ (R01933, EC 1.2.1.-). Catalysed by dihydrolipoyl dehydrogenase: lpdA (ACF3OB_09795), lpdA (ACF3OB_10555).
